Organism: Medicago truncatula

Inferred computationally, by protein orthology, from the curated rice pathway; names of forms and residue numbers follow that pathway's proteins.

Steps:

Reaction 1: GDP-mannose 4,6-dehydratase
Reaction: GDP-Man [cytosol] → H2O [cytosol] + GDP-4-dehydro-6-deoxy-D-mannose [cytoplasm]
Catalyst: GDP-mannose 4,6-dehydratase [Golgi membrane], GDP-mannose 4,6-dehydratase activity (EC 4.2.1.47)
Where:
  GDP-Man = GDP-alpha-D-mannose(2-)
  GDP-4-dehydro-6-deoxy-D-mannose = GDP-4-dehydro-6-deoxy-alpha-D-mannose
  GDP-mannose 4,6-dehydratase = any of LOC11433233, Homologues of GDP-mannose 4,6 dehydratase 2 (LOC_OS06G04620.1), LOC25494274, Homologues of NAD dependent epimerase/dehydratase family protein (LOC_OS08G03570.1), LOC11417070, Homologues of UDP-glucuronate 4-epimerase (LOC_OS03G14540.1), Homologues of UEL-1, Homologues of NAD dependent epimerase/dehydratase family domain containing protein (LOC_OS03G17000.1), LOC11431375
  Homologues of GDP-mannose 4,6 dehydratase 2 (LOC_OS06G04620.1) = any of gene29318, LOC11429397
  Homologues of NAD dependent epimerase/dehydratase family protein (LOC_OS08G03570.1) = any of LOC11432151, LOC25486356
  Homologues of UDP-glucuronate 4-epimerase (LOC_OS03G14540.1) = any of LOC11421272, LOC25480941
  Homologues of UEL-1 = any of LOC11432151, LOC25486356
  Homologues of NAD dependent epimerase/dehydratase family domain containing protein (LOC_OS03G17000.1) = any of LOC11434660, gene15044
Leads on, in another pathway, to: GDP-L-fucose synthase

Participating genes (12): LOC11417070, LOC11421272, LOC11429397, LOC11431375, LOC11432151, LOC11433233, LOC11434660, LOC25480941, LOC25486356, LOC25494274, gene15044, gene29318

Pathway: GDP-D-rhamnose biosynthesis
Plant Reactome R-MTR-1119428

Part of: Carbohydrate metabolism